Efferocytosis - Shewanella oncorhynchi
KEGG pathway sog04148
Organism: Shewanella oncorhynchi (Prokaryotes > Bacteria > other Gammaproteobacteria > Shewanella)
Genes are placed on KEGG's reference pathway by orthology. The organism may not use every step.
Class: Cellular Processes > Transport and catabolism

## Genes
* RA178_02535: type III PLP-dependent enzyme [K01581; EC 4.1.1.17]
* speF (RA178_20610): ornithine decarboxylase SpeF [K01581; EC 4.1.1.17]
* petA (RA178_18985): ubiquinol-cytochrome c reductase iron-sulfur subunit [K00411; EC 7.1.1.8]
